# RNA polymerase - Fusobacterium canifelinum
KEGG pathway fci03020
Organism: Fusobacterium canifelinum (Prokaryotes > Bacteria > Fusobacteriota > Fusobacterium)
Projected from a reference pathway through KEGG orthologs, so not all of it need apply to this organism.
Class: Genetic Information Processing > Transcription

## Genes
rpoB (I6I83_00525): DNA-directed RNA polymerase subunit beta [K03043; EC 2.7.7.6]
rpoC (I6I83_00520): DNA-directed RNA polymerase subunit beta' [K03046; EC 2.7.7.6]
I6I83_05140: DNA-directed RNA polymerase subunit alpha [K03040; EC 2.7.7.6]
I6I83_00505: DNA-directed RNA polymerase subunit omega [K03060; EC 2.7.7.6]
